Transport, Inner Membrane in Cnuibacter physcomitrellae XA T
Subsystem of EMBL GEMs Cnuibacter physcomitrellae XA T, a genome-scale metabolic model of Cnuibacter physcomitrellae XA T. It holds 105 reactions and 73 genes.
The model file names no subsystems; reactions are grouped by the subsystem or pathway that their identifiers have in BiGG, VMH, KEGG or MetaCyc, so a group may be only a fragment of its pathway.

- 1,2-Diacyl-sn-glycerol (didodecanoyl, n-C12:0) [periplasm] -> 1,2-Diacyl-sn-glycerol (didodecanoyl, n-C12:0) [cytosol]. 1,2 diacylglycerol transport via flipping (periplasm to cytoplasm, n-C12:0), no gene assigned.
- 1,2-Diacyl-sn-glycerol (ditetradecanoyl, n-C14:0) [periplasm] -> 1,2-Diacyl-sn-glycerol (ditetradecanoyl, n-C14:0) [cytosol]. 1,2 diacylglycerol transport via flipping (periplasm to cytoplasm, n-C14:0), no gene assigned.
- 1,2-Diacyl-sn-glycerol (ditetradec-7-enoyl, n-C14:1) [periplasm] -> 1,2-Diacyl-sn-glycerol (ditetradec-7-enoyl, n-C14:1) [cytosol]. 1,2 diacylglycerol transport via flipping (periplasm to cytoplasm, n-C14:1), no gene assigned.
- 1,2-Diacyl-sn-glycerol (dihexadec-9-enoyl, n-C16:1) [periplasm] -> 1,2-Diacyl-sn-glycerol (dihexadec-9-enoyl, n-C16:1) [cytosol]. 1,2 diacylglycerol transport via flipping (periplasm to cytoplasm, n-C16:1), no gene assigned.
- 1,2-Diacyl-sn-glycerol (dioctadecanoyl, n-C18:0) [periplasm] -> 1,2-Diacyl-sn-glycerol (dioctadecanoyl, n-C18:0) [cytosol]. 1,2 diacylglycerol transport via flipping (periplasm to cytoplasm, n-C18:0), no gene assigned.
- 1,2-Diacyl-sn-glycerol (dioctadec-11-enoyl, n-C18:1) [periplasm] -> 1,2-Diacyl-sn-glycerol (dioctadec-11-enoyl, n-C18:1) [cytosol]. 1,2 diacylglycerol transport via flipping (periplasm to cytoplasm, n-C18:1), no gene assigned.
- 2-tetradec-7-enoyl-sn-glycerol 3-phosphate [periplasm] -> 2-tetradec-7-enoyl-sn-glycerol 3-phosphate [cytosol]. 2-Acyl-sn-glycero-3-phosphatidate (n-C14:1) transporter via facilitated diffusion (periplasm), no gene assigned.
- 2-hexadec-9-enoyl-sn-glycerol 3-phosphate [periplasm] -> 2-hexadec-9-enoyl-sn-glycerol 3-phosphate [cytosol]. 2-Acyl-sn-glycero-3-phosphatidate (n-C16:1) transporter via facilitated diffusion (periplasm), no gene assigned.
- 2-Acyl-sn-glycero-3-phosphoethanolamine (n-C12:0) [periplasm] -> 2-Acyl-sn-glycero-3-phosphoethanolamine (n-C12:0) [cytosol]. 2-Acyl-sn-glycero-3-phosphoethanolamine (n-C12:0) transporter via facilitated diffusion (periplasm), no gene assigned.
- 2-Acyl-sn-glycero-3-phosphoethanolamine (n-C14:0) [periplasm] -> 2-Acyl-sn-glycero-3-phosphoethanolamine (n-C14:0) [cytosol]. 2-Acyl-sn-glycero-3-phosphoethanolamine (n-C14:0) transporter via facilitated diffusion (periplasm), no gene assigned.
- 2-Acyl-sn-glycero-3-phosphoethanolamine (n-C14:1) [periplasm] -> 2-Acyl-sn-glycero-3-phosphoethanolamine (n-C14:1) [cytosol]. 2-Acyl-sn-glycero-3-phosphoethanolamine (n-C14:1) transporter via facilitated diffusion (periplasm), no gene assigned.
- 2-Acyl-sn-glycero-3-phosphoethanolamine (n-C16:0) [periplasm] -> 2-Acyl-sn-glycero-3-phosphoethanolamine (n-C16:0) [cytosol]. 2-Acyl-sn-glycero-3-phosphoethanolamine (n-C16:0) transporter via facilitated diffusion (periplasm), no gene assigned.
- 2-Acyl-sn-glycero-3-phosphoethanolamine (n-C16:1) [periplasm] -> 2-Acyl-sn-glycero-3-phosphoethanolamine (n-C16:1) [cytosol]. 2-Acyl-sn-glycero-3-phosphoethanolamine (n-C16:1) transporter via facilitated diffusion (periplasm), no gene assigned.
- 2-Acyl-sn-glycero-3-phosphoethanolamine (n-C18:0) [periplasm] -> 2-Acyl-sn-glycero-3-phosphoethanolamine (n-C18:0) [cytosol]. 2-Acyl-sn-glycero-3-phosphoethanolamine (n-C18:0) transporter via facilitated diffusion (periplasm), no gene assigned.
- 2-Acyl-sn-glycero-3-phosphoethanolamine (n-C18:1) [periplasm] -> 2-Acyl-sn-glycero-3-phosphoethanolamine (n-C18:1) [cytosol]. 2-Acyl-sn-glycero-3-phosphoethanolamine (n-C18:1) transporter via facilitated diffusion (periplasm), no gene assigned.
- 2-Acyl-sn-glycero-3-phosphoglycerol (n-C14:0) [periplasm] -> 2-Acyl-sn-glycero-3-phosphoglycerol (n-C14:0) [cytosol]. 2-Acyl-sn-glycero-3-phosphoglycerol (n-C14:0) transporter via facilitated diffusion (periplasm), no gene assigned.
- 2-Acyl-sn-glycero-3-phosphoglycerol (n-C14:1) [periplasm] -> 2-Acyl-sn-glycero-3-phosphoglycerol (n-C14:1) [cytosol]. 2-Acyl-sn-glycero-3-phosphoglycerol (n-C14:1) transporter via facilitated diffusion (periplasm), no gene assigned.
- H+ [periplasm] + 2-Dehydro-D-gluconate [periplasm] -> H+ [cytosol] + 2-Dehydro-D-gluconate [cytosol]. 2DHGLCNkt tpp, no gene assigned.
- H+ [periplasm] + 4-Hydroxyphenylacetate [periplasm] -> H+ [cytosol] + 4-Hydroxyphenylacetate [cytosol]. 4 hydroxyphenylacetate transport in via proton symport periplasm, encoded by WP_085019899.1.
- O-Acetyl-L-serine [cytosol] -> O-Acetyl-L-serine [periplasm]. O-Acetyl-L-serine export via facilitated transport, encoded by WP_085020770.1.
- 2-Oxoglutarate [periplasm] + H+ [periplasm] <-> 2-Oxoglutarate [cytosol] + H+ [cytosol]. 2-oxoglutarate reversible transport via symport (periplasm), encoded by WP_085020904.1.
- ATP [cytosol] + H2O [cytosol] + D-Alanyl-D-alanine [periplasm] -> ADP [cytosol] + D-Alanyl-D-alanine [cytosol] + H+ [cytosol] + Phosphate [cytosol]. D-alanyl-D-alanine (DalaDala) transport via ABC system (periplasm), encoded by (WP_085017717.1 and WP_085017718.1 and WP_085017719.1 and WP_085019667.1 and WP_085021241.1) or (WP_085017717.1 and WP_085017718.1 and WP_085019667.1 and WP_085020946.1 and WP_085021241.1) or (WP_085019314.1 and WP_085020945.1 and WP_085020946.1 and WP_085021084.1 and WP_085021241.1).
- L-Arginine [cytosol] + H+ [periplasm] -> H+ [cytosol] + L-Arginine [periplasm]. L-arginine transport out via proton antiport (cytoplasm to periplasm), encoded by WP_085019951.1.
- L-Asparagine [periplasm] + H+ [periplasm] <-> L-Asparagine [cytosol] + H+ [cytosol]. L-asparagine reversible transport via proton symport (periplasm), encoded by WP_085020071.1.
- Beta-Alanine [periplasm] + H+ [periplasm] -> Beta-Alanine [cytosol] + H+ [cytosol]. Beta-alanine transport in via proton symport (periplasm), no gene assigned.
- H+ [periplasm] + Benzaldehyde [periplasm] -> H+ [cytosol] + Benzaldehyde [cytosol]. Benzaldehyde transport in via proton symport (periplasm), no gene assigned.
- ATP [cytosol] + H2O [cytosol] + Calcium [periplasm] -> ADP [cytosol] + Calcium [cytosol] + H+ [cytosol] + Phosphate [cytosol]. Calcium transport via ABC system (periplasm) (EC 3.6.3.8), encoded by WP_085019597.1.
- ATP [cytosol] + H2O [cytosol] + Cys-Gly [periplasm] -> ADP [cytosol] + Cys-Gly [cytosol] + H+ [cytosol] + Phosphate [cytosol]. L-Cysteinylglycine (Cys-Gly) transport via ABC system (periplasm), encoded by WP_085019314.1 and WP_085020945.1 and WP_085020946.1 and WP_085021084.1 and WP_085021241.1.
- ATP [cytosol] + H2O [cytosol] + Choline [periplasm] -> ADP [cytosol] + Choline [cytosol] + H+ [cytosol] + Phosphate [cytosol]. Choline transport via ABC system (periplasm), encoded by WP_085018116.1 and WP_085021290.1 and WP_085021291.1.
- Citrate [periplasm] + H+ [periplasm] -> Citrate [cytosol] + H+ [cytosol]. CITt kt, encoded by WP_085020970.1.
- ATP [cytosol] + H2O [cytosol] + L-Carnitine [periplasm] -> ADP [cytosol] + L-Carnitine [cytosol] + H+ [cytosol] + Phosphate [cytosol]. L-carnitine transport via ABC system (periplasm), encoded by WP_085018116.1 and WP_085021290.1 and WP_085021291.1.
- L-Carnitine [periplasm] + H+ [periplasm] <-> L-Carnitine [cytosol] + H+ [cytosol]. L-carnitine outward transport (H+ antiport), encoded by WP_085021174.1.
- D-Carnitine [periplasm] + H+ [periplasm] <-> D-Carnitine [cytosol] + H+ [cytosol]. D-carnitine outward transport (H+ antiport), encoded by WP_085021174.1.
- ATP [cytosol] + H2O [cytosol] + Crotonobetaine [periplasm] -> ADP [cytosol] + Crotonobetaine [cytosol] + H+ [cytosol] + Phosphate [cytosol]. Crotonobetaine transport via ABC system (periplasm), no gene assigned.
- Crotonobetaine [periplasm] + H+ [periplasm] <-> Crotonobetaine [cytosol] + H+ [cytosol]. Cronobetaine outward transport (H+ antiport), encoded by WP_085021174.1.
- GTP [cytosol] + H2O [cytosol] + Fe3+ [periplasm] -> Fe3+ [cytosol] + GDP [cytosol] + H+ [cytosol] + Phosphate [cytosol]. Iron (III) transport via ABC system (GTP) (periplasm), encoded by WP_085019247.1.
- Enterochelin [cytosol] + H+ [periplasm] -> H+ [cytosol] + Enterochelin [periplasm]. Enterochelin transport (secretion), encoded by WP_085019691.1.
- Fructoselysine [periplasm] + H+ [periplasm] -> Fructoselysine [cytosol] + H+ [cytosol]. Fructoselysine transport via proton symport (periplasm), no gene assigned.
- ATP [cytosol] + H2O [cytosol] + Sn-Glycero-3-phosphoethanolamine [periplasm] -> ADP [cytosol] + Sn-Glycero-3-phosphoethanolamine [cytosol] + H+ [cytosol] + Phosphate [cytosol]. Sn-glycerol-3-phosphoethanolamine transport via ABC system (periplasm), encoded by (WP_085018123.1 and WP_085018126.1 and WP_085018856.1 and WP_085021256.1) or (WP_085018126.1 and WP_085018856.1 and WP_085020466.1 and WP_085021256.1) or (WP_085018126.1 and WP_085018856.1 and WP_085020466.1 and WP_085021599.1).
- ATP [cytosol] + H2O [cytosol] + D-Galactose [periplasm] -> ADP [cytosol] + D-Galactose [cytosol] + H+ [cytosol] + Phosphate [cytosol]. D-galactose transport via ABC system (periplasm) (EC 3.6.3.17), encoded by (WP_085017725.1 and WP_085020958.1 and WP_085020959.1 and WP_085020961.1) or (WP_085020958.1 and WP_085020959.1 and WP_085020960.1 and WP_085020961.1).
- D-Galactose [periplasm] + H+ [periplasm] -> D-Galactose [cytosol] + H+ [cytosol]. D-galactose transport in via proton symport (periplasm), encoded by WP_085018427.1.
- D-Glucose [periplasm] + H+ [periplasm] -> D-Glucose [cytosol] + H+ [cytosol]. D-glucose transport in via proton symport (periplasm), encoded by WP_085018427.1 or WP_085021376.1.
- ATP [cytosol] + H2O [cytosol] + Glycine betaine [periplasm] -> ADP [cytosol] + Glycine betaine [cytosol] + H+ [cytosol] + Phosphate [cytosol]. Glycine betaine transport via ABC system (periplasm), encoded by WP_085018116.1 and WP_085021290.1 and WP_085021291.1.
- Glycine betaine [periplasm] + H+ [periplasm] -> Glycine betaine [cytosol] + H+ [cytosol]. Glycine betaine transport via proton symport (periplasm), encoded by WP_085021174.1.
- ATP [cytosol] + H2O [cytosol] + Glycerol 3-phosphate [periplasm] -> ADP [cytosol] + Glycerol 3-phosphate [cytosol] + H+ [cytosol] + Phosphate [cytosol]. Sn-Glycerol 3-phosphate transport via ABC system (periplasm) (EC 3.6.3.20), encoded by (WP_085018123.1 and WP_085018126.1 and WP_085018856.1 and WP_085021256.1) or (WP_085018126.1 and WP_085018856.1 and WP_085020466.1 and WP_085021256.1) or (WP_085018126.1 and WP_085018856.1 and WP_085020466.1 and WP_085021599.1).
- Glycerol [cytosol] <-> Glycerol [periplasm]. Glycerol transport via channel (periplasm), spontaneous (no gene).
- H2O [periplasm] <-> H2O [cytosol]. H2O transport via diffusion (periplasm), spontaneous (no gene).
- H2 [periplasm] <-> H2 [cytosol]. Hydrogen transport diffusion (periplasm), spontaneous (no gene).
- H+ [periplasm] + Hexanoate (n-C6:0) [periplasm] <-> H+ [cytosol] + Hexanoate (n-C6:0) [cytosol]. Hexanoate transport via proton symport, reversible (periplasm), no gene assigned.
- ATP [cytosol] + H2O [cytosol] + L-Histidine [periplasm] -> ADP [cytosol] + H+ [cytosol] + L-Histidine [cytosol] + Phosphate [cytosol]. L-histidine transport via ABC system (periplasm) (EC 3.6.3.21), encoded by WP_085018785.1 and WP_085018786.1 and WP_085018787.1 and WP_085018788.1 and WP_085021347.1.
- H+ [periplasm] + Isocitrate [periplasm] <-> H+ [cytosol] + Isocitrate [cytosol]. ICITt kt, encoded by WP_085020970.1.
- Lactose [cytosol] + H+ [periplasm] -> H+ [cytosol] + Lactose [periplasm]. Lactose transport via proton aniport (periplasm), encoded by WP_085018826.1.
- ATP [cytosol] + H2O [cytosol] + L-Leucine [periplasm] -> ADP [cytosol] + H+ [cytosol] + L-Leucine [cytosol] + Phosphate [cytosol]. L-leucine transport via ABC system (periplasm), encoded by (WP_085018785.1 and WP_085018786.1 and WP_085018787.1 and WP_085018788.1 and WP_085021347.1) or (WP_085018788.1 and WP_085021641.1 and WP_085021643.1 and WP_085021645.1 and WP_085021646.1).
- L-Lysine [cytosol] + H+ [periplasm] -> H+ [cytosol] + L-Lysine [periplasm]. L-lysine transport out via proton antiport (cytoplasm to periplasm), encoded by WP_085019951.1.
- H+ [periplasm] + Mn2+ [periplasm] -> H+ [cytosol] + Mn2+ [cytosol]. Manganese (Mn+2) transport in via proton symport (periplasm), encoded by WP_085018569.1.
- ATP [cytosol] + H2O [cytosol] + 1,2-didodecanoyl-sn-glycerol 3-phosphate [cytosol] -> ADP [cytosol] + H+ [cytosol] + Phosphate [cytosol] + 1,2-didodecanoyl-sn-glycerol 3-phosphate [periplasm]. Phosphatidate transport via ABC system (n-C12:0, periplasm), encoded by WP_085020342.1.
- ATP [cytosol] + H2O [cytosol] + 1,2-ditetradecanoyl-sn-glycerol 3-phosphate [cytosol] -> ADP [cytosol] + H+ [cytosol] + Phosphate [cytosol] + 1,2-ditetradecanoyl-sn-glycerol 3-phosphate [periplasm]. Phosphatidate transport via ABC system (n-C14:0, periplasm), encoded by WP_085020342.1.
- ATP [cytosol] + H2O [cytosol] + 1,2-ditetradec-7-enoyl-sn-glycerol 3-phosphate [cytosol] -> ADP [cytosol] + H+ [cytosol] + Phosphate [cytosol] + 1,2-ditetradec-7-enoyl-sn-glycerol 3-phosphate [periplasm]. Phosphatidate transport via ABC system (n-C14:1, periplasm), encoded by WP_085020342.1.
- ATP [cytosol] + H2O [cytosol] + 1,2-dihexadecanoyl-sn-glycerol 3-phosphate [cytosol] -> ADP [cytosol] + H+ [cytosol] + Phosphate [cytosol] + 1,2-dihexadecanoyl-sn-glycerol 3-phosphate [periplasm]. Phosphatidate transport via ABC system (n-C16:0, periplasm), encoded by WP_085020342.1.
- ATP [cytosol] + H2O [cytosol] + 1,2-dihexadec-9-enoyl-sn-glycerol 3-phosphate [cytosol] -> ADP [cytosol] + H+ [cytosol] + Phosphate [cytosol] + 1,2-dihexadec-9-enoyl-sn-glycerol 3-phosphate [periplasm]. Phosphatidate transport via ABC system (n-C16:1, periplasm), encoded by WP_085020342.1.
- ATP [cytosol] + H2O [cytosol] + 1,2-dioctadecanoyl-sn-glycerol 3-phosphate [cytosol] -> ADP [cytosol] + H+ [cytosol] + Phosphate [cytosol] + 1,2-dioctadecanoyl-sn-glycerol 3-phosphate [periplasm]. Phosphatidate transport via ABC system (n-C18:0, periplasm), encoded by WP_085020342.1.
- ATP [cytosol] + H2O [cytosol] + 1,2-dioctadec-11-enoyl-sn-glycerol 3-phosphate [cytosol] -> ADP [cytosol] + H+ [cytosol] + Phosphate [cytosol] + 1,2-dioctadec-11-enoyl-sn-glycerol 3-phosphate [periplasm]. Phosphatidate transport via ABC system (n-C18:1, periplasm), encoded by WP_085020342.1.
- ATP [cytosol] + H2O [cytosol] + Phosphatidylethanolamine (didodecanoyl, n-C12:0) [cytosol] -> ADP [cytosol] + H+ [cytosol] + Phosphate [cytosol] + Phosphatidylethanolamine (didodecanoyl, n-C12:0) [periplasm]. Phosphatidylethanolamine transport via ABC system (n-C12:0, periplasm), encoded by WP_085020342.1.
- ATP [cytosol] + H2O [cytosol] + Phosphatidylethanolamine (ditetradecanoyl, n-C14:0) [cytosol] -> ADP [cytosol] + H+ [cytosol] + Phosphate [cytosol] + Phosphatidylethanolamine (ditetradecanoyl, n-C14:0) [periplasm]. Phosphatidylethanolamine transport via ABC system (n-C14:0, periplasm), encoded by WP_085020342.1.
- ATP [cytosol] + H2O [cytosol] + Phosphatidylethanolamine (ditetradec-7-enoyl, n-C14:1) [cytosol] -> ADP [cytosol] + H+ [cytosol] + Phosphate [cytosol] + Phosphatidylethanolamine (ditetradec-7-enoyl, n-C14:1) [periplasm]. Phosphatidylethanolamine transport via ABC system (n-C14:1, periplasm), encoded by WP_085020342.1.
- ATP [cytosol] + H2O [cytosol] + Phosphatidylethanolamine (dihexadecanoyl, n-C16:0) [cytosol] -> ADP [cytosol] + H+ [cytosol] + Phosphate [cytosol] + Phosphatidylethanolamine (dihexadecanoyl, n-C16:0) [periplasm]. Phosphatidylethanolamine transport via ABC system (n-C16:0, periplasm), encoded by WP_085020342.1.
- ATP [cytosol] + H2O [cytosol] + Phosphatidylethanolamine (dihexadec-9enoyl, n-C16:1) [cytosol] -> ADP [cytosol] + H+ [cytosol] + Phosphate [cytosol] + Phosphatidylethanolamine (dihexadec-9enoyl, n-C16:1) [periplasm]. Phosphatidylethanolamine transport via ABC system (n-C16:1, periplasm), encoded by WP_085020342.1.
- ATP [cytosol] + H2O [cytosol] + Phosphatidylethanolamine (dioctadecanoyl, n-C18:0) [cytosol] -> ADP [cytosol] + H+ [cytosol] + Phosphate [cytosol] + Phosphatidylethanolamine (dioctadecanoyl, n-C18:0) [periplasm]. Phosphatidylethanolamine transport via ABC system (n-C18:0, periplasm), encoded by WP_085020342.1.
- ATP [cytosol] + H2O [cytosol] + Phosphatidylethanolamine (dioctadec-11-enoyl, n-C18:1) [cytosol] -> ADP [cytosol] + H+ [cytosol] + Phosphate [cytosol] + Phosphatidylethanolamine (dioctadec-11-enoyl, n-C18:1) [periplasm]. Phosphatidylethanolamine transport via ABC system (n-C18:1, periplasm), encoded by WP_085020342.1.
- ATP [cytosol] + H2O [cytosol] + Phosphatidylglycerol (didodecanoyl, n-C12:0) [cytosol] -> ADP [cytosol] + H+ [cytosol] + Phosphate [cytosol] + Phosphatidylglycerol (didodecanoyl, n-C12:0) [periplasm]. Phosphatidylglycerol transport via ABC system (n-C12:0, periplasm), encoded by WP_085020342.1.
- ATP [cytosol] + H2O [cytosol] + Phosphatidylglycerol (ditetradecanoyl, n-C14:0) [cytosol] -> ADP [cytosol] + H+ [cytosol] + Phosphate [cytosol] + Phosphatidylglycerol (ditetradecanoyl, n-C14:0) [periplasm]. Phosphatidylglycerol transport via ABC system (n-C14:0, periplasm), encoded by WP_085020342.1.
- ATP [cytosol] + H2O [cytosol] + Phosphatidylglycerol (ditetradec-7-enoyl, n-C14:1) [cytosol] -> ADP [cytosol] + H+ [cytosol] + Phosphate [cytosol] + Phosphatidylglycerol (ditetradec-7-enoyl, n-C14:1) [periplasm]. Phosphatidylglycerol transport via ABC system (n-C14:1, periplasm), encoded by WP_085020342.1.
- ATP [cytosol] + H2O [cytosol] + Phosphatidylglycerol (dihexadecanoyl, n-C16:0) [cytosol] -> ADP [cytosol] + H+ [cytosol] + Phosphate [cytosol] + Phosphatidylglycerol (dihexadecanoyl, n-C16:0) [periplasm]. Phosphatidylglycerol transport via ABC system (n-C16:0, periplasm), encoded by WP_085020342.1.
- ATP [cytosol] + H2O [cytosol] + Phosphatidylglycerol (dihexadec-9-enoyl, n-C16:1) [cytosol] -> ADP [cytosol] + H+ [cytosol] + Phosphate [cytosol] + Phosphatidylglycerol (dihexadec-9-enoyl, n-C16:1) [periplasm]. Phosphatidylglycerol transport via ABC system (n-C16:1, periplasm), encoded by WP_085020342.1.
- ATP [cytosol] + H2O [cytosol] + Phosphatidylglycerol (dioctadecanoyl, n-C18:0) [cytosol] -> ADP [cytosol] + H+ [cytosol] + Phosphate [cytosol] + Phosphatidylglycerol (dioctadecanoyl, n-C18:0) [periplasm]. Phosphatidylglycerol transport via ABC system (n-C18:0, periplasm), encoded by WP_085020342.1.
- ATP [cytosol] + H2O [cytosol] + Phosphatidylglycerol (dioctadec-11-enoyl, n-C18:1) [cytosol] -> ADP [cytosol] + H+ [cytosol] + Phosphate [cytosol] + Phosphatidylglycerol (dioctadec-11-enoyl, n-C18:1) [periplasm]. Phosphatidylglycerol transport via ABC system (n-C18:1, periplasm), encoded by WP_085020342.1.
- ATP [cytosol] + H2O [cytosol] + Phosphatidylglycerophosphate (ditetradecanoyl, n-C14:0) [cytosol] -> ADP [cytosol] + H+ [cytosol] + Phosphate [cytosol] + Phosphatidylglycerophosphate (ditetradecanoyl, n-C14:0) [periplasm]. Phosphatidylglycerophosphate transport via ABC system (n-C14:0, periplasm), encoded by WP_085020342.1.
- ATP [cytosol] + H2O [cytosol] + Phosphatidylglycerophosphate (ditetradec-7-enoyl, n-C14:1) [cytosol] -> ADP [cytosol] + H+ [cytosol] + Phosphate [cytosol] + Phosphatidylglycerophosphate (ditetradec-7-enoyl, n-C14:1) [periplasm]. Phosphatidylglycerophosphate transport via ABC system (n-C14:1, periplasm), encoded by WP_085020342.1.
- ATP [cytosol] + H2O [cytosol] + Phosphatidylglycerophosphate (dihexadecanoyl, n-C16:0) [cytosol] -> ADP [cytosol] + H+ [cytosol] + Phosphate [cytosol] + Phosphatidylglycerophosphate (dihexadecanoyl, n-C16:0) [periplasm]. Phosphatidylglycerophosphate transport via ABC system (n-C16:0, periplasm), encoded by WP_085020342.1.
- ATP [cytosol] + H2O [cytosol] + Protoheme [cytosol] -> ADP [cytosol] + H+ [cytosol] + Phosphate [cytosol] + Protoheme [periplasm]. Protoheme transport via ABC system (periplasm) (EC 3.6.3.41), no gene assigned.
- ATP [cytosol] + H2O [cytosol] + L-Proline [periplasm] -> ADP [cytosol] + H+ [cytosol] + Phosphate [cytosol] + L-Proline [cytosol]. L-proline transport via ABC system (periplasm), encoded by (WP_085018116.1 and WP_085021290.1 and WP_085021291.1) or (WP_085018785.1 and WP_085018786.1 and WP_085018787.1 and WP_085018788.1 and WP_085021347.1).
- H+ [periplasm] + L-Proline [periplasm] <-> H+ [cytosol] + L-Proline [cytosol]. L-proline reversible transport via proton symport (periplasm), encoded by WP_085021174.1.
- ATP [cytosol] + H2O [cytosol] + L-Prolinylglycine [periplasm] -> ADP [cytosol] + H+ [cytosol] + Phosphate [cytosol] + L-Prolinylglycine [cytosol]. L-Prolinylglycine (Pro-Gly) transport via ABC system (periplasm), encoded by WP_085019314.1 and WP_085020945.1 and WP_085020946.1 and WP_085021084.1 and WP_085021241.1.
- ATP [cytosol] + H2O [cytosol] + Putrescine [periplasm] -> ADP [cytosol] + H+ [cytosol] + Phosphate [cytosol] + Putrescine [cytosol]. Putrescine transport via ABC system (periplasm) (EC 3.6.3.31), encoded by WP_085021248.1 or (WP_085017785.1 and WP_085017786.1 and WP_085017787.1 and WP_085021248.1).
- H+ [periplasm] + Putrescine [periplasm] -> H+ [cytosol] + Putrescine [cytosol]. Putrescine transport in via proton symport, encoded by WP_085017647.1.
- ATP [cytosol] + H2O [cytosol] + D-Ribose [periplasm] -> ADP [cytosol] + H+ [cytosol] + Phosphate [cytosol] + D-Ribose [cytosol]. D-ribose transport via ABC system (periplasm) (EC 3.6.3.17), encoded by WP_085017840.1 or (WP_085020175.1 and WP_085020723.1 and WP_085021620.1) or (WP_085020959.1 and WP_085020960.1 and WP_085020961.1) or (WP_085017723.1 and WP_085017941.1 and WP_085020747.1 and WP_085020918.1) or (WP_085017723.1 and WP_085020747.1 and WP_085020749.1 and WP_085020918.1) or (WP_085017725.1 and WP_085020958.1 and WP_085020959.1 and WP_085020961.1) or (WP_085020958.1 and WP_085020959.1 and WP_085020960.1 and WP_085020961.1).
- H+ [periplasm] + L-Serine [periplasm] <-> H+ [cytosol] + L-Serine [cytosol]. L-serine reversible transport via proton symport (periplasm), no gene assigned.
- H+ [periplasm] + Shikimate [periplasm] -> H+ [cytosol] + Shikimate [cytosol]. Shikimate transport in via proton symport (periplasm), encoded by WP_085017791.1 or WP_085021113.1.
- ATP [cytosol] + H2O [cytosol] + Spermidine [periplasm] -> ADP [cytosol] + H+ [cytosol] + Phosphate [cytosol] + Spermidine [cytosol]. Spermidine transport via ABC system (periplasm) (EC 3.6.3.31), encoded by WP_085017785.1 and WP_085017786.1 and WP_085017787.1 and WP_085021248.1.
- H+ [periplasm] + Uridine [periplasm] <-> H+ [cytosol] + Uridine [cytosol]. Uridine transport in via proton symport (periplasm), no gene assigned.
- H+ [periplasm] + L-Xylulose [periplasm] -> H+ [cytosol] + L-Xylulose [cytosol]. L-xylulose transport in via proton symport (periplasm), no gene assigned.
- L-Arabinose [periplasm] + H+ [periplasm] <-> L-Arabinose [cytosol] + H+ [cytosol]. L-arabinose transport via proton symport (periplasm), encoded by WP_085017638.1 or WP_085017843.1.
- L-Arabinose [cytosol] + H+ [periplasm] -> H+ [cytosol] + L-Arabinose [periplasm]. L-arabinose transport via proton antiport (periplasm), encoded by WP_085018826.1.
- ATP [cytosol] + H2O [cytosol] + L-Cysteine [periplasm] -> ADP [cytosol] + L-Cysteine [cytosol] + H+ [cytosol] + Phosphate [cytosol]. L-cysteine uptake via ABC system (periplasm) (EC 3.6.3.21), no gene assigned.
- L-Cysteine [cytosol] -> L-Cysteine [periplasm]. L-cysteine export via facilitated transport, encoded by WP_085020770.1.
- H+ [periplasm] + D Arabinose [periplasm] -> H+ [cytosol] + D Arabinose [cytosol]. D-arabinose transport via proton symport (periplasm), encoded by WP_085017843.1.
- H+ [periplasm] + D Arabinose [cytosol] -> H+ [cytosol] + D Arabinose [periplasm]. D-arabinose transport via proton antiport (periplasm), encoded by WP_085018423.1 or WP_085018826.1.
- GTP [cytosol] + H2O [cytosol] + Fe2+ [periplasm] -> Fe2+ [cytosol] + GDP [cytosol] + H+ [cytosol] + Phosphate [cytosol]. Iron (II) transport via ABC system (GTP) (periplasm), encoded by WP_085019247.1.
- Fe2+ [cytosol] + H+ [periplasm] + Potassium [periplasm] -> H+ [cytosol] + Potassium [cytosol] + Fe2+ [periplasm]. Iron(II) transport out via antiport (periplasm), no gene assigned.
- ATP [cytosol] + Reduced glutathione [cytosol] + H2O [cytosol] -> ADP [cytosol] + H+ [cytosol] + Phosphate [cytosol] + Reduced glutathione [periplasm]. Glutathione export via ABC system (cytoplasm to periplasm), no gene assigned.
- ATP [cytosol] + H2O [cytosol] + Reduced glutathione [periplasm] -> ADP [cytosol] + Reduced glutathione [cytosol] + H+ [cytosol] + Phosphate [cytosol]. Reduced glutathione via ABC system (periplasm), encoded by (WP_085018989.1 and WP_085019854.1 and WP_085020943.1 and WP_085020947.1) or (WP_085020943.1 and WP_085020944.1 and WP_085020947.1 and WP_085021623.1).
- H+ [periplasm] + Melibiose [periplasm] -> H+ [cytosol] + Melibiose [cytosol]. Melibiose transport in via symport (periplasm), no gene assigned.
- Melibiose [cytosol] + H+ [periplasm] -> H+ [cytosol] + Melibiose [periplasm]. Melibiose transport in via antiport (periplasm), encoded by WP_085018826.1.
- ATP [cytosol] + H2O [cytosol] + L-Threonine [periplasm] -> ADP [cytosol] + H+ [cytosol] + Phosphate [cytosol] + L-Threonine [cytosol]. L-threonine transport via ABC system (periplasm), encoded by WP_085018788.1 and WP_085021641.1 and WP_085021643.1 and WP_085021645.1 and WP_085021646.1.
- L-Threonine [cytosol] + H+ [periplasm] -> H+ [cytosol] + L-Threonine [periplasm]. L-threonine efflux transport via proton antiport (periplasm), encoded by WP_085018450.1.

Genes: WP_085019899.1, WP_085020770.1, WP_085020904.1, WP_085017717.1, WP_085017718.1, WP_085017719.1, WP_085019667.1, WP_085021241.1, WP_085020946.1, WP_085019314.1, WP_085020945.1, WP_085021084.1, WP_085017638.1, WP_085017843.1, WP_085018826.1, WP_085019951.1, WP_085020071.1, WP_085019597.1, WP_085018116.1, WP_085021290.1, WP_085021291.1, WP_085020970.1, WP_085021174.1, WP_085018423.1, WP_085019247.1, WP_085019691.1, WP_085018123.1, WP_085018126.1, WP_085018856.1, WP_085021256.1, WP_085020466.1, WP_085021599.1, WP_085017725.1, WP_085020958.1, WP_085020959.1, WP_085020961.1, WP_085020960.1, WP_085018427.1, WP_085021376.1, WP_085018989.1, WP_085019854.1, WP_085020943.1, WP_085020947.1, WP_085020944.1, WP_085021623.1, WP_085018785.1, WP_085018786.1, WP_085018787.1, WP_085018788.1, WP_085021347.1, WP_085021641.1, WP_085021643.1, WP_085021645.1, WP_085021646.1, WP_085018569.1, WP_085020342.1, WP_085021248.1, WP_085017785.1, WP_085017786.1, WP_085017787.1, WP_085017647.1, WP_085017840.1, WP_085020175.1, WP_085020723.1, WP_085021620.1, WP_085017723.1, WP_085017941.1, WP_085020747.1, WP_085020918.1, WP_085020749.1, WP_085017791.1, WP_085021113.1, WP_085018450.1